PARL: predicted functional interactions
Reactome functional interaction network. Organism: Homo sapiens.

PARL has a predicted functional interaction (classifier score) with AFG3L2 (0.93), CHCHD3 (0.89), CLPP (0.90), HAX1 (0.93), OMA1 (0.93), OPA1 (0.97), PINK1 (0.92), PPIF (0.89), RHBDL1 (0.89).